Inorganic Ion Transport and Metabolism in Syntrophothermus lipocalidus DSM 12680
Subsystem of EMBL GEMs Syntrophothermus lipocalidus DSM 12680, a genome-scale metabolic model of Syntrophothermus lipocalidus DSM 12680. It holds 30 reactions and 10 genes.
The model file names no subsystems; reactions are grouped by the subsystem or pathway that their identifiers have in BiGG, VMH, KEGG or MetaCyc, so a group may be only a fragment of its pathway.

1. Calcium / sodium antiporter (1:1) (CAt6pp)
   Calcium [cytosol] + Sodium [periplasm] ⇌ Sodium [cytosol] + Calcium [periplasm]
   Genes: WP_013175744.1

2. Chloride transport out via proton antiport (2:1) (periplasm) (CLt3_2pp)
   H+ [cytosol] + 2 Chloride [periplasm] → 2 Chloride [cytosol] + H+ [periplasm]

3. FMNH2-dependent monooxygenase (methanesulfonate) (FDMO2), EC 1.14.14.5
   Reduced FMN + Methanesulfonate + O2 → Formaldehyde + FMN + H+ + H2O + Sulfite  (cytosol)

4. Mercury (Hg+2) ABC transporter (periplasm) (HG2abcpp)
   ATP [cytosol] + H2O [cytosol] + Hg2+ [cytosol] → ADP [cytosol] + H+ [cytosol] + Phosphate [cytosol] + Hg2+ [periplasm]
   Genes: WP_013174982.1

5. Mercury (Hg+2) transport out via proton antiport (periplasm) (HG2t3pp)
   Hg2+ [cytosol] + H+ [periplasm] → H+ [cytosol] + Hg2+ [periplasm]
   Genes: WP_013174948.1

6. Magnesium (Mg+2) ABC transporter (ubtake, periplasm) (MG2uabcpp), EC 3.6.3.2
   ATP [cytosol] + H2O [cytosol] + Magnesium [periplasm] → ADP [cytosol] + H+ [cytosol] + Magnesium [cytosol] + Phosphate [cytosol]
   Genes: WP_013175178.1

7. Nitrious oxide transport (diffusion) (N2Otpp)
   Nitrous oxide [periplasm] ⇌ Nitrous oxide [cytosol]
   Genes: none (spontaneous)

8. Ammonia reversible transport (periplasm) (NH4tpp)
   Ammonium [periplasm] ⇌ Ammonium [cytosol]
   Genes: none (spontaneous)

9. Nickle (Ni+2) ABC transporter (periplasm) (NI2abcpp), EC 3.6.3.24
   ATP [cytosol] + H2O [cytosol] + Nickel [cytosol] → ADP [cytosol] + H+ [cytosol] + Phosphate [cytosol] + Nickel [periplasm]
   Genes: WP_013174982.1

10. Nickle (Ni+2) transport out via proton antiport (periplasm) (NI2t3pp)
   Nickel [cytosol] + H+ [periplasm] → H+ [cytosol] + Nickel [periplasm]
   Genes: WP_013174948.1

11. Phosphate reversible transport via symport (periplasm) (PIt2rpp)
   H+ [periplasm] + Phosphate [periplasm] ⇌ H+ [cytosol] + Phosphate [cytosol]
   Genes: WP_013174868.1

12. Sulfate transport via ABC system (periplasm) (SULabcpp), EC 3.6.3.25
   ATP [cytosol] + H2O [cytosol] + Sulfate [periplasm] → ADP [cytosol] + H+ [cytosol] + Phosphate [cytosol] + Sulfate [cytosol]

13. Cadmium (Cd+2) ABC transporter (periplasm) (CD2abcpp), EC 3.6.3.46
   ATP [cytosol] + Cadmium [cytosol] + H2O [cytosol] → ADP [cytosol] + H+ [cytosol] + Phosphate [cytosol] + Cadmium [periplasm]
   Genes: WP_013174982.1

14. Cadmium (+2) transport in via permease (no H+) (CD2tpp)
   Cadmium [periplasm] → Cadmium [cytosol]
   Genes: WP_013175392.1

15. Cadmium (Cd+2) transport out via proton antiport (periplasm) (CD2t3pp)
   Cadmium [cytosol] + H+ [periplasm] → H+ [cytosol] + Cadmium [periplasm]
   Genes: WP_013174948.1

16. Cobalt (Co+2) ABC transporter (periplasm) (COBALT2abcpp)
   ATP [cytosol] + Co2+ [cytosol] + H2O [cytosol] → ADP [cytosol] + H+ [cytosol] + Phosphate [cytosol] + Co2+ [periplasm]
   Genes: WP_013174982.1

17. Cobalt transport in via permease (no H+) (COBALT2tpp)
   Co2+ [periplasm] → Co2+ [cytosol]
   Genes: WP_013175392.1

18. Cobalt (Co+2) transport out via proton antiport (periplasm) (COBALT2t3pp)
   Co2+ [cytosol] + H+ [periplasm] → H+ [cytosol] + Co2+ [periplasm]
   Genes: WP_013174948.1

19. Copper (Cu+2) ABC transporter (periplasm) (CU2abcpp), EC 3.6.3.4
   ATP [cytosol] + Cu2+ [cytosol] + H2O [cytosol] → ADP [cytosol] + H+ [cytosol] + Phosphate [cytosol] + Cu2+ [periplasm]
   Genes: WP_013174982.1

20. Copper transport in via permease (no H+) (CU2tpp)
   Cu2+ [periplasm] → Cu2+ [cytosol]
   Genes: WP_013175392.1

21. Iron (II) transport via ABC system (periplasm) (FE2abcpp)
   ATP [cytosol] + H2O [cytosol] + Fe2+ [periplasm] → ADP [cytosol] + Fe2+ [cytosol] + H+ [cytosol] + Phosphate [cytosol]
   Genes: WP_013176148.1 or WP_041433365.1

22. Iron (Fe+2) transport out via proton antiport (periplasm) (FE2t3pp)
   Fe2+ [cytosol] + H+ [periplasm] → H+ [cytosol] + Fe2+ [periplasm]
   Genes: WP_013174948.1

23. Iron (+2) transport in via permease (no H+) (FE2tpp)
   Fe2+ [periplasm] → Fe2+ [cytosol]
   Genes: WP_013175392.1

24. Potassium transport in via proton symport (periplasm) (Kt2pp)
   H+ [periplasm] + Potassium [periplasm] → H+ [cytosol] + Potassium [cytosol]
   Genes: WP_013175400.1

25. Potassium transport out via proton antiport (periplasm) (Kt3pp)
   Potassium [cytosol] + H+ [periplasm] → H+ [cytosol] + Potassium [periplasm]
   Genes: WP_013175285.1

26. Manganese (Mn+2) transport out via proton antiport (periplasm) (MN2t3pp)
   Mn2+ [cytosol] + H+ [periplasm] → H+ [cytosol] + Mn2+ [periplasm]
   Genes: WP_013174948.1

27. Manganese transport in via permease (no H+) (MN2tpp)
   Mn2+ [periplasm] → Mn2+ [cytosol]
   Genes: WP_013175392.1

28. Zinc (Zn+2) ABC transporter, efflux (periplasm) (ZN2abcpp), EC 3.6.3.5
   ATP [cytosol] + H2O [cytosol] + Zinc [cytosol] → ADP [cytosol] + H+ [cytosol] + Phosphate [cytosol] + Zinc [periplasm]
   Genes: WP_013174982.1

29. Zinc transport in via permease (no H+) (ZN2tpp)
   Zinc [periplasm] → Zinc [cytosol]
   Genes: WP_013175392.1

30. Zinc (Zn+2) transport out via proton antiport (periplasm) (ZN2t3pp)
   Zinc [cytosol] + H+ [periplasm] → H+ [cytosol] + Zinc [periplasm]
   Genes: WP_013174948.1

Genes: WP_013175744.1, WP_013174982.1, WP_013174948.1, WP_013175392.1, WP_013176148.1, WP_041433365.1, WP_013175400.1, WP_013175285.1, WP_013175178.1, WP_013174868.1